Fatty acid metabolism in Seriola dumerili

Class: Lipid metabolism. Proteins placed by automatic annotation (unreviewed entries).

Member: palmitoyl-CoA hydrolase (EC 3.1.2.2). Genes: ENSSDUG00000006760.1 (A0A3B4TT31)
  hexadecanoyl-CoA + H2O = hexadecanoate + CoA + H(+) [RHEA:16645]
  tetradecanoyl-CoA + H2O = tetradecanoate + CoA + H(+) [RHEA:40119]
  dodecanoyl-CoA + H2O = dodecanoate + CoA + H(+) [RHEA:30135]
  butanoyl-CoA + H2O = butanoate + CoA + H(+) [RHEA:40111]
Member. Genes: ENSSDUG00000003914.1 (A0A3B4TGM3)
  butanoyl-CoA + H2O = butanoate + CoA + H(+) [RHEA:40111]
Other members. Genes: ENSSDUG00000001584.1 (A0A3B4T7I5), ENSSDUG00000021402.1 (A0A3B4VFM4)
